Organism: Streptomyces tirandamycinicus. Proteins placed by automatic annotation (unreviewed entries).

Sub-pathway: glycine from L-serine
Step 1 of 1: glycine hydroxymethyltransferase (EC 2.1.2.1). Genes: glyA (DDW44_18625, A0A2S1SW05), glyA (DDW44_21010, A0A2S1SX48), glyA (DDW44_21445, A0A2S1SXE3)
  (6R)-5,10-methylene-5,6,7,8-tetrahydrofolate + glycine + H2O = (6S)-5,6,7,8-tetrahydrofolate + L-serine [RHEA:15481]

Pathway: glycine biosynthesis (amino-acid biosynthesis) in Streptomyces tirandamycinicus.
